A KEGG organism pathway
Organism: Pseudomonas pergaminensis (Prokaryotes > Bacteria > other Gammaproteobacteria > Pseudomonas)
Genes are placed on KEGG's reference pathway by orthology. The organism may not use every step.
Only part of this genome's gene assignments is listed here.

[Interactions and regulation (reference wiring, genes placed by orthology)]
Sulfate/Thiosulfate is linked to the complex of cysW + cysT (relation type not given).
Orthophosphate is linked to the complex of pstB + pstA + pstS/KUA23_19145 [pstS]/KUA23_29580 [pstS] (relation type not given).
L-Lysine/L-Arginine/L-Ornithine is linked to KUA23_19625 [hisM] (relation type not given).
Orthophosphoric monoester is linked to the complex of phnC + phnE + phnD (relation type not given).
L-Histidine is linked to KUA23_19625 [hisM] (relation type not given).
Taurine is linked to the complex of tauB + tauC + tauA (relation type not given).
Alkanesulfonate is linked to KUA23_17535 [ssuA]/KUA23_17550 [ssuA] (relation type not given).
L-Glutamate/L-Aspartate is linked to the complex of KUA23_05855 [gltL] + KUA23_05865 [gltJ] + KUA23_05860 [gltK] + KUA23_05870 [gltI] (relation type not given).
Fe3+ is linked to KUA23_02690 [afuB]/KUA23_28750 [afuB] (relation type not given).
Molybdate is linked to the complex of modC + modB (relation type not given).
L-Cystine is linked to the complex of tcyN + tcyL + tcyJ/KUA23_28535 [tcyA] (relation type not given).
Lipoprotein is linked to the complex of lolD + KUA23_07960 [lolC_E_F] (relation type not given).
Putrescine is linked to potA (relation type not given).
L-Arginine/L-Ornithine is linked to KUA23_23295 [aotP] (relation type not given).
Lipopolysaccharide is linked to the complex of lptB + lptG + lptF (relation type not given).
Heme is linked to the complex of ccmA + ccmB (relation type not given).
Maltose/Maltodextrin is linked to ugpC (relation type not given).
Galactose oligosaccharide/Cyclomaltodextrin/Maltodextrin is linked to ugpC (relation type not given).
L-Valine/L-Leucine/L-Isoleucine is linked to the complex of KUA23_19695 [livM] + KUA23_06845 [livK]/KUA23_19685 [livK] (relation type not given).
Melibiose/Raffinose/Isomaltotriose is linked to ugpC (relation type not given).
Mannitol/D-Sorbitol is linked to ugpC (relation type not given).
D-Methionine is linked to the complex of KUA23_00350 [metN] + KUA23_01070 [metQ] (relation type not given).
Urea is linked to the complex of urtE + urtD + urtC + urtB + urtA (relation type not given).
Sucrose/Maltose/alpha,alpha-Trehalose is linked to ugpC (relation type not given).
Dipeptide/Heme/5-Aminolevulinate is linked to KUA23_04365 [dppA] group (KUA23_04365 [dppA], KUA23_04375 [dppA], KUA23_04380 [dppA], KUA23_04385 [dppA], KUA23_29265 [dppA]) (relation type not given).
alpha,alpha-Trehalose/Maltose is linked to ugpC (relation type not given).
Cellobiose is linked to ugpC (relation type not given).
alpha-1,5-L-Arabinobiose/alpha-1,5-L-Arabinotriose/alpha-1,5-L-Arabinotetraose is linked to ugpC (relation type not given).
Chitobiose is linked to ugpC (relation type not given).
Fe(III)dicitrate is linked to fecE (relation type not given).
Phospholipid is linked to the complex of KUA23_04675 [mlaF] + mlaD (relation type not given).
D-Glucose/D-Mannose is linked to the complex of ugpC + KUA23_23810 [gtsB] + KUA23_23815 [gtsA] (relation type not given).
Zinc cation is linked to the complex of znuB + KUA23_00380 [znuA] (relation type not given).
L-Arabinose is linked to the complex of araG + araH (relation type not given).
D-Xylose is linked to xylF (relation type not given).
AI-2/D-Ribose/D-Xylose is linked to the complex of KUA23_20140 [rbsC] + KUA23_15085 [rbsB] group (KUA23_15085 [rbsB], KUA23_17575 [rbsB], KUA23_19755 [rbsB], KUA23_20150 [rbsB]) (relation type not given).
Xylitol is linked to KUA23_18465 [xltB] (relation type not given).
myo-Inositol is linked to KUA23_12080 [inositol transport system permease protein] (relation type not given).
Glycerol is linked to KUA23_17660 [glpV] (relation type not given).

[Genes]
KUA23_19695: branched-chain amino acid ABC transporter permease [K01998]
KUA23_06845: branched-chain amino acid ABC transporter substrate-binding protein [K01999]
KUA23_19685: ABC transporter substrate-binding protein [K01999]
KUA23_02690: iron ABC transporter permease [K02011]
KUA23_28750: iron ABC transporter permease [K02011]
modC (KUA23_15675): molybdate transport system ATP-binding protein [K02017; EC 7.3.2.5]
modB (KUA23_15670): molybdate transport system permease protein [K02018]
pstB (KUA23_15845): phosphate transport system ATP-binding protein [K02036; EC 7.3.2.1]
pstB (KUA23_29565): phosphate transport system ATP-binding protein [K02036; EC 7.3.2.1]
pstA (KUA23_15850): phosphate transport system permease protein [K02038]
pstA (KUA23_29570): phosphate transport system permease protein [K02038]
pstS (KUA23_15860): phosphate ABC transporter substrate-binding protein PstS [K02040]
KUA23_19145: phosphate ABC transporter substrate-binding/OmpA family protein [K02040]
KUA23_29580: phosphate ABC transporter substrate-binding protein PstS [K02040]
phnC (KUA23_09180): phosphonate transport system ATP-binding protein [K02041; EC 7.3.2.2]
phnE (KUA23_09190): phosphonate transport system permease protein [K02042]
phnD (KUA23_09185): phosphonate transport system substrate-binding protein [K02044]
cysT (KUA23_00975): sulfate/thiosulfate transport system permease protein [K02046]
cysW (KUA23_00980): sulfate/thiosulfate transport system permease protein [K02047]
KUA23_04675: ATP-binding cassette domain-containing protein [K02065]
mlaD (KUA23_04685): outer membrane lipid asymmetry maintenance protein MlaD [K02067]
KUA23_00350: methionine ABC transporter ATP-binding protein [K02071]
KUA23_01070: MetQ/NlpA family ABC transporter substrate-binding protein [K02073]
ccmA (KUA23_09130): heme exporter protein A [K02193; EC 7.6.2.5]
ccmB (KUA23_09135): heme exporter protein B [K02194]
ccmD (KUA23_09145): heme exporter protein D [K02196]
tcyJ (KUA23_01175): cystine ABC transporter substrate-binding protein [K02424]
KUA23_28535: transporter substrate-binding domain-containing protein [K02424]
KUA23_19665: MacB family efflux pump subunit [K05685; EC 7.6.2.-]
rbsD (KUA23_20125): D-ribose pyranase [K06726; EC 5.4.99.62]
lptB (KUA23_04650): lipopolysaccharide export system ATP-binding protein [K06861; EC 7.5.2.5]
lptF (KUA23_05500): lipopolysaccharide export system permease protein [K07091]
KUA23_07960: lipoprotein-releasing ABC transporter permease subunit [K09808]
lolD (KUA23_07965): lipoprotein-releasing system ATP-binding protein [K09810; EC 7.6.2.-]
ftsX (KUA23_28265): cell division transport system permease protein [K09811]
ftsE (KUA23_28270): cell division transport system ATP-binding protein [K09812]
KUA23_00380: zinc ABC transporter substrate-binding protein [K09815]
znuB (KUA23_00365): zinc ABC transporter permease subunit ZnuB [K09816]
KUA23_05870: glutamate/aspartate ABC transporter substrate-binding protein [K10001]
KUA23_05860: ABC transporter permease subunit [K10002]
KUA23_05865: amino acid ABC transporter permease [K10003]
KUA23_05855: amino acid ABC transporter ATP-binding protein [K10004; EC 7.4.2.1]
tcyL (KUA23_01170): L-cystine transport system permease protein [K10009]
tcyN (KUA23_01165): L-cystine transport system ATP-binding protein [K10010; EC 7.4.2.1]
KUA23_19625: ABC transporter permease [K10015]
KUA23_23295: ATP-binding cassette domain-containing protein [K10025; EC 7.4.2.1]
ugpC (KUA23_12865): multiple sugar transport system ATP-binding protein [K10111; EC 7.5.2.-]
ugpC (KUA23_23800): multiple sugar transport system ATP-binding protein [K10112; EC 7.5.2.-]
KUA23_15085: ABC transporter substrate-binding protein [K10439]
KUA23_17575: sugar ABC transporter substrate-binding protein [K10439]
KUA23_19755: substrate-binding domain-containing protein [K10439]
KUA23_20150: sugar ABC transporter substrate-binding protein [K10439]
KUA23_20140: ABC transporter permease [K10440]
araH (KUA23_18350): L-arabinose transport system permease protein [K10538]
araH (KUA23_22795): L-arabinose transport system permease protein [K10538]
araG (KUA23_18355): L-arabinose transport system ATP-binding protein [K10539; EC 7.5.2.12]
araG (KUA23_22800): L-arabinose transport system ATP-binding protein [K10539; EC 7.5.2.12]
xylF (KUA23_18500): D-xylose transport system substrate-binding protein [K10543]
tauB (KUA23_01215): taurine transport system ATP-binding protein [K10831; EC 7.6.2.7]
potA (KUA23_28600): putrescine transport system ATP-binding protein [K11076; EC 7.6.2.16]
msbA (KUA23_02460): ATP-binding cassette, subfamily B, bacterial MsbA [K11085; EC 7.5.2.6]
lptG (KUA23_05505): lipopolysaccharide export system permease protein [K11720]
urtA (KUA23_03100): urea transport system substrate-binding protein [K11959]
urtA (KUA23_11470): urea transport system substrate-binding protein [K11959]
urtB (KUA23_03095): urea transport system permease protein [K11960]
urtB (KUA23_11475): urea transport system permease protein [K11960]
urtC (KUA23_03090): urea transport system permease protein [K11961]
urtC (KUA23_11480): urea transport system permease protein [K11961]
urtD (KUA23_02985): urea transport system ATP-binding protein [K11962]
urtD (KUA23_03085): urea transport system ATP-binding protein [K11962]
urtD (KUA23_11485): urea transport system ATP-binding protein [K11962]
urtE (KUA23_02980): urea transport system ATP-binding protein [K11963]
urtE (KUA23_03080): urea transport system ATP-binding protein [K11963]
urtE (KUA23_11490): urea transport system ATP-binding protein [K11963]
KUA23_04365: ABC transporter substrate-binding protein [K12368]
KUA23_04375: ABC transporter substrate-binding protein [K12368]
KUA23_04380: ABC transporter substrate-binding protein [K12368]
KUA23_04385: ABC transporter substrate-binding protein [K12368]
KUA23_29265: ABC transporter substrate-binding protein [K12368]
KUA23_14895: type I secretion system permease/ATPase [K12536]
KUA23_26100: type I secretion system permease/ATPase [K12536]
tauA (KUA23_01220): taurine transport system substrate-binding protein [K15551]
tauA (KUA23_28680): taurine transport system substrate-binding protein [K15551]
tauC (KUA23_01210): taurine transport system permease protein [K15552]
KUA23_17535: ABC transporter substrate-binding protein [K15553]
KUA23_17550: aliphatic sulfonate ABC transporter substrate-binding protein [K15553]
KUA23_18465: ABC transporter permease [K17206]
KUA23_12080: ABC transporter permease [K17214]
KUA23_23815: ABC transporter substrate-binding protein [K17315]
KUA23_23810: sugar ABC transporter permease [K17316]
KUA23_17660: ABC transporter substrate-binding protein [K17321]
fecE (KUA23_20020): ferric citrate transport system ATP-binding protein [K23184; EC 7.2.2.18]

Name of this pathway: ABC transporters - Pseudomonas pergaminensis
KEGG pathway ppeg02010
Class: Environmental Information Processing > Membrane transport

The ATP-binding cassette (ABC) transporters form one of the largest known protein families, and are widespread in bacteria, archaea, and eukaryotes. They couple ATP hydrolysis to active transport of a wide variety of substrates such as ions, sugars, lipids, sterols, peptides, proteins, and drugs. The structure of a prokaryotic ABC transporter usually consists of three components; typically two integral membrane proteins each having six transmembrane segments, two peripheral proteins that bind and hydrolyze ATP, and a periplasmic (or lipoprotein) substrate-binding protein. Many of the genes for the three components form operons as in fact observed in many bacterial and archaeal genomes. On the other hand, in a typical eukaryotic ABC transporter, the membrane spanning protein and the ATP-binding protein are fused, forming a multi-domain protein with the membrane-spanning domain (MSD) and the nucleotide-binding domain (NBD).
